Pathway: Citrate cycle (TCA cycle) - Dromaius novaehollandiae (emu)
KEGG pathway dne00020
Organism: Dromaius novaehollandiae (emu) (Eukaryotes > Animals > Birds > Palaeognathae)
Projected from a reference pathway through KEGG orthologs, so not all of it need apply to this organism.
Class: Metabolism > Carbohydrate metabolism

The citrate cycle (TCA cycle, Krebs cycle) is an important aerobic pathway for the final steps of the oxidation of carbohydrates and fatty acids. The cycle starts with acetyl-CoA, the activated form of acetate, derived from glycolysis and pyruvate oxidation for carbohydrates and from beta oxidation of fatty acids. The two-carbon acetyl group in acetyl-CoA is transferred to the four-carbon compound of oxaloacetate to form the six-carbon compound of citrate. In a series of reactions two carbons in citrate are oxidized to CO2 and the reaction pathway supplies NADH for use in the oxidative phosphorylation and other metabolic processes. The pathway also supplies important precursor metabolites including 2-oxoglutarate. At the end of the cycle the remaining four-carbon part is transformed back to oxaloacetate. According to the genome sequence data, many organisms seem to lack genes for the full cycle, but contain genes for specific segments.

Citrate cycle, first carbon oxidation, oxaloacetate => 2-oxoglutarate (module M00010, complete in this genome)
Step 1: Oxaloacetate + Acetyl-CoA <=> Citrate. Citrate + CoA <=> Acetyl-CoA + H2O + Oxaloacetate (R00351, EC 2.3.3.1). Catalysed by citrate synthase: CS (112995115).
Step 2: Citrate <=> Isocitrate. Citrate <=> cis-Aconitate + H2O (R01325, EC 4.2.1.3). Catalysed by aconitate hydratase: ACO1 (112983412), ACO2 (112983913). Then: Isocitrate <=> cis-Aconitate + H2O (R01900, EC 4.2.1.3). Catalysed by aconitate hydratase: ACO1, ACO2. Alternatively: Citrate <=> Isocitrate (R01324, EC 4.2.1.3). Catalysed by aconitate hydratase: ACO1, ACO2.
Step 3: Isocitrate => 2-Oxoglutarate. Isocitrate + NADP+ <=> Oxalosuccinate + NADPH + H+ (R01899, EC 1.1.1.42). Catalysed by isocitrate dehydrogenase: IDH2 (112987919), IDH1 (112992893). Then: Oxalosuccinate <=> 2-Oxoglutarate + CO2 (R00268, EC 1.1.1.42). Catalysed by isocitrate dehydrogenase: IDH2, IDH1. Alternatively: Isocitrate + NADP+ <=> 2-Oxoglutarate + CO2 + NADPH + H+ (R00267, EC 1.1.1.42). Catalysed by isocitrate dehydrogenase: IDH2, IDH1. Alternatively: Isocitrate + NAD+ <=> 2-Oxoglutarate + CO2 + NADH + H+ (R00709, EC 1.1.1.41). Catalysed by isocitrate dehydrogenase (NAD+): IDH3A (112989205), IDH3B (112993988).

Pyruvate oxidation, pyruvate => acetyl-CoA (module M00307, complete in this genome)
Step 1: Pyruvate + Thiamin diphosphate => 2-(alpha-Hydroxyethyl)thiamine diphosphate. Pyruvate + Thiamin diphosphate <=> 2-(alpha-Hydroxyethyl)thiamine diphosphate + CO2 (R00014, EC 1.2.4.1). Catalysed by pyruvate dehydrogenase E1 component subunit alpha: PDHA1 (112995628); pyruvate dehydrogenase E1 component subunit beta: PDHB (112984660).
Step 2: 2-(alpha-Hydroxyethyl)thiamine diphosphate + Enzyme N6-(lipoyl)lysine <=> [Dihydrolipoyllysine-residue acetyltransferase] S-acetyldihydrolipoyllysine + Thiamin diphosphate (R03270, EC 1.2.4.1). Catalysed by pyruvate dehydrogenase E1 component subunit alpha: PDHA1; pyruvate dehydrogenase E1 component subunit beta: PDHB.
Step 3: [Dihydrolipoyllysine-residue acetyltransferase] S-acetyldihydrolipoyllysine <=> Acetyl-CoA + Enzyme N6-(dihydrolipoyl)lysine. Acetyl-CoA + Enzyme N6-(dihydrolipoyl)lysine <=> CoA + [Dihydrolipoyllysine-residue acetyltransferase] S-acetyldihydrolipoyllysine (R02569, EC 2.3.1.12). Catalysed by pyruvate dehydrogenase E2 component (dihydrolipoyllysine-residue acetyltransferase): DLAT (112986528).
Alternative to steps 1-3: Pyruvate => Acetyl-CoA. Pyruvate + CoA + NAD+ <=> Acetyl-CoA + CO2 + NADH + H+ (R00209, EC 1.2.1.104). Catalysed by pyruvate dehydrogenase E1 component subunit alpha: PDHA1; pyruvate dehydrogenase E1 component subunit beta: PDHB; dihydrolipoyl dehydrogenase: DLD (112980480); pyruvate dehydrogenase E2 component (dihydrolipoyllysine-residue acetyltransferase): DLAT.
Step 4: Enzyme N6-(dihydrolipoyl)lysine <=> Enzyme N6-(lipoyl)lysine. Enzyme N6-(dihydrolipoyl)lysine + NAD+ <=> Enzyme N6-(lipoyl)lysine + NADH + H+ (R07618, EC 1.8.1.4). Catalysed by dihydrolipoyl dehydrogenase: DLD.

Citrate cycle (TCA cycle, Krebs cycle) (module M00009, partly present)
Step 1: Acetyl-CoA + Oxaloacetate <=> Citrate. Reaction R00351 (CS), as in step 1 of module M00010.
Step 2: Citrate <=> Isocitrate. Reaction R01325 (ACO1, ACO2), as in step 2 of module M00010. Then: Reaction R01900 (ACO1, ACO2), as in step 2 of module M00010. Alternatively: Reaction R01324 (ACO1, ACO2), as in step 2 of module M00010.
Step 3: Isocitrate => 2-Oxoglutarate. Reaction R01899 (IDH2, IDH1), as in step 3 of module M00010. Then: Reaction R00268 (IDH2, IDH1), as in step 3 of module M00010. Alternatively: Reaction R00267 (IDH2, IDH1), as in step 3 of module M00010. Alternatively: Reaction R00709 (IDH3A, IDH3B), as in step 3 of module M00010.
Step 4: 2-Oxoglutarate + Enzyme N6-(lipoyl)lysine => [Dihydrolipoyllysine-residue succinyltransferase] S-succinyldihydrolipoyllysine. 2-Oxoglutarate + Thiamin diphosphate <=> 3-Carboxy-1-hydroxypropyl-ThPP + CO2 (R00621, EC 1.2.4.2). Catalysed by 2-oxoglutarate dehydrogenase E1 component: OGDHL (112993302), OGDH (112994422). Then: 3-Carboxy-1-hydroxypropyl-ThPP + Enzyme N6-(lipoyl)lysine <=> [Dihydrolipoyllysine-residue succinyltransferase] S-succinyldihydrolipoyllysine + Thiamin diphosphate (R03316, EC 1.2.4.2). Catalysed by 2-oxoglutarate dehydrogenase E1 component: OGDHL, OGDH. Alternatively: 2-Oxoglutarate + Enzyme N6-(lipoyl)lysine <=> [Dihydrolipoyllysine-residue succinyltransferase] S-succinyldihydrolipoyllysine + CO2 (R01700, EC 1.2.4.2). Catalysed by 2-oxoglutarate dehydrogenase E1 component: OGDHL, OGDH.
Step 5: [Dihydrolipoyllysine-residue succinyltransferase] S-succinyldihydrolipoyllysine <=> Succinyl-CoA + Enzyme N6-(dihydrolipoyl)lysine. Succinyl-CoA + Enzyme N6-(dihydrolipoyl)lysine <=> CoA + [Dihydrolipoyllysine-residue succinyltransferase] S-succinyldihydrolipoyllysine (R02570, EC 2.3.1.61). Catalysed by 2-oxoglutarate dehydrogenase E2 component (dihydrolipoamide succinyltransferase): DLST (112995388).
Step 6: Enzyme N6-(dihydrolipoyl)lysine <=> Enzyme N6-(lipoyl)lysine. Reaction R07618 (DLD), as in step 4 of module M00307.
Step 7: Succinyl-CoA <=> Succinate. GTP + Succinate + CoA <=> GDP + Orthophosphate + Succinyl-CoA (R00432, EC 6.2.1.4). Catalysed by succinyl-CoA synthetase alpha subunit: SUCLG1 (112990750); succinyl-CoA synthetase beta subunit: SUCLA2 (112988160), SUCLG2 (112989606). Alternatively: ITP + Succinate + CoA <=> IDP + Orthophosphate + Succinyl-CoA (R00727, EC 6.2.1.4). Catalysed by succinyl-CoA synthetase alpha subunit: SUCLG1; succinyl-CoA synthetase beta subunit: SUCLA2, SUCLG2.
Step 8: Succinate <=> Fumarate. Quinone + Succinate <=> Hydroquinone + Fumarate (R02164, EC 1.3.5.1). Catalysed by succinate dehydrogenase (ubiquinone) flavoprotein subunit: SDHA (112983029); succinate dehydrogenase (ubiquinone) iron-sulfur subunit: SDHB (112994552); succinate dehydrogenase (ubiquinone) cytochrome b560 subunit: SDHC (112990050).
Step 9: Fumarate <=> (S)-Malate. (S)-Malate <=> Fumarate + H2O (R01082, EC 4.2.1.2). Catalysed by fumarate hydratase, class II: FH (112983050).
Step 10: (S)-Malate <=> Oxaloacetate. (S)-Malate + NAD+ <=> Oxaloacetate + NADH + H+ (R00342, EC 1.1.1.37). Catalysed by malate dehydrogenase: MDH1 (112989328); malate dehydrogenase: MDH2 (112987366).

Further reactions
Acetyl-CoA + Oxaloacetate <=> Citrate. ATP + Citrate + CoA <=> ADP + Orthophosphate + Acetyl-CoA + Oxaloacetate (R00352, EC 2.3.3.8). Catalysed by ATP citrate (pro-S)-lyase: ACLY (112992593).
Oxaloacetate => Phosphoenolpyruvate. GTP + Oxaloacetate <=> GDP + Phosphoenolpyruvate + CO2 (R00431, EC 4.1.1.32). Catalysed by phosphoenolpyruvate carboxykinase (GTP): PCK2 (112980504), PCK1 (112984225).
Oxaloacetate => Phosphoenolpyruvate. ITP + Oxaloacetate <=> IDP + Phosphoenolpyruvate + CO2 (R00726, EC 4.1.1.32). Catalysed by phosphoenolpyruvate carboxykinase (GTP): PCK2, PCK1.

Modules complete in this genome
Citrate cycle, first carbon oxidation, oxaloacetate => 2-oxoglutarate (M00010)
Gluconeogenesis, oxaloacetate => fructose-6P (M00003)
Pyruvate oxidation, pyruvate => acetyl-CoA (M00307)
